One subsystem of 7962 (GEMsforTrophicLevels), a genome-scale metabolic model of Cyprinus carpio: 9 reactions and 12 genes.

reaction | equation | compartment | EC | gene rule | PMID
HMR_3960 | 2 H+ + 2 O2- -> H2O2 + O2 | cytosol | 1.15.1.1 | ENSCCRG00000004601 or ENSCCRG00000004609 or ENSCCRG00000005193 or ENSCCRG00000012491 or ENSCCRG00000012494 or ENSCCRG00000017702 or ENSCCRG00000017925 or ENSCCRG00000043978 or ENSCCRG00000048918 or ENSCCRG00000048919 | 17603022, 6240978, 7876265
HMR_3980 | 2 H2O2 -> 2 H2O + O2 | cytosol | 1.11.1.6 | ENSCCRG00000010841 or ENSCCRG00000010864 | 12054464, 1657986
HMR_3982 | 2 H2O2 -> 2 H2O + O2 | mitochondria | 1.11.1.6 | ENSCCRG00000010841 or ENSCCRG00000010864 | 12054464, 1657986
HMR_4767 | bilirubin + bilirubin-bisglucuronoside -> 2 bilirubin-monoglucuronoside | endoplasmic reticulum | 2.4.1.95 | - | -
HMR_6608 | hydroxide <-> hydroxyl radical | cytosol | - | - | -
HMR_8409 | 2 H+ + 2 O2- -> H2O2 + O2 | extracellular | 1.15.1.1 | ENSCCRG00000004601 or ENSCCRG00000004609 or ENSCCRG00000005193 or ENSCCRG00000012491 or ENSCCRG00000012494 or ENSCCRG00000043978 or ENSCCRG00000048918 or ENSCCRG00000048919 | -
HMR_8413 | 2 H+ + 2 O2- -> H2O2 + O2 | nucleus | 1.15.1.1 | ENSCCRG00000017702 or ENSCCRG00000017925 | -
HMR_8415 | 2 H+ + 2 O2- -> H2O2 + O2 | peroxisome | 1.15.1.1 | ENSCCRG00000017702 or ENSCCRG00000017925 | -
Catalase | 2 H2O2 -> 2 H2O + O2 | endoplasmic reticulum | - | - | -

Genes: ENSCCRG00000004601, ENSCCRG00000004609, ENSCCRG00000005193, ENSCCRG00000012491, ENSCCRG00000012494, ENSCCRG00000017702, ENSCCRG00000017925, ENSCCRG00000043978, ENSCCRG00000048918, ENSCCRG00000048919, ENSCCRG00000010841, ENSCCRG00000010864

Subsystem: ROS detoxification